Metabolism of ingested SeMet, Sec, MeSec into H2Se

Organism: Plasmodium falciparum
Source: Reactome R-PFA-2408508; GO: selenium compound metabolic process (GO:0001887)

Inferred computationally, by protein orthology, from the curated human pathway; names of forms and residue numbers follow that pathway's proteins.

Part of: Selenoamino acid metabolism

References, PMID: 6456763, 20383543

Steps:

1. SeMet is converted to AdoSeMet by MAT
Reaction: ATP + SeMet + H2O => AdoSeMet + Pi + PPi
Takes place in: cytosol
Catalyst: MAT1A multimers, selenomethionine adenosyltransferase activity
Where:
  SeMet = L-selenomethionine zwitterion
  AdoSeMet = L-adenosylselenomethionine zwitterion
  MAT1A multimers = any of MAT1A:K+:2Mg2+ tetramer, MAT1A:K+:2Mg2+ dimer
  MAT1A:K+:2Mg2+ tetramer = complex of 4 MAT1A:K+:2Mg2+
  MAT1A:K+:2Mg2+ = complex of MAT1A (PF3D7_0922200), K+, 2 Mg2+
  MAT1A:K+:2Mg2+ dimer = complex of 2 MAT1A:K+:2Mg2+
References, PMID: 2339986

Members (1): PF3D7_0922200